ecModel_batch_curated (Yeast-Species-GEMs, ec_Schizosaccharomyces_pombe_GEM): Phosphatidylinositol signaling system (part 2 of 3)
Organism: Schizosaccharomyces pombe
253 reactions and 17 genes.

reaction | equation | compartment | EC | gene rule | PMID
r_2838No1: phosphatidylinositol 4-kinase (1-18:0, 2-16:1), Golgi membrane (No1) | ATP [Golgi membrane] + 1-phosphatidyl-1D-myo-inositol (1-18:0, 2-16:1) [Golgi membrane] + 0.00010028 prot_Q09711 [cytoplasm] + 0.00010028 prot_Q10366 [cytoplasm] -> H+ [Golgi membrane] + ADP [Golgi membrane] + 1-phosphatidyl-1D-myo-inositol 4-phosphate (1-18:0, 2-16:1) [Golgi membrane] | several | - | NCS1_SCHPO and PIK1_SCHPO | -
r_3170No1: PI 4-P phosphatase (1-18:0, 2-16:1), Golgi membrane (No1) | H2O [Golgi membrane] + 1-phosphatidyl-1D-myo-inositol 4-phosphate (1-18:0, 2-16:1) [Golgi membrane] + 2.5253e-05 prot_O60162 [cytoplasm] -> phosphate [Golgi membrane] + 1-phosphatidyl-1D-myo-inositol (1-18:0, 2-16:1) [Golgi membrane] | several | - | YG23_SCHPO | -
r_3139No1: PI 3-P phosphatase (1-18:1, 2-16:1), Golgi membrane (No1) | H2O [Golgi membrane] + 1-phosphatidyl-1D-myo-inositol 3-phosphate (1-18:1, 2-16:1) [Golgi membrane] + 2.5253e-05 prot_O60162 [cytoplasm] -> phosphate [Golgi membrane] + 1-phosphatidyl-1D-myo-inositol (1-18:1, 2-16:1) [Golgi membrane] | several | - | YG23_SCHPO | -
r_2839No1: phosphatidylinositol 4-kinase (1-18:1, 2-16:1), Golgi membrane (No1) | ATP [Golgi membrane] + 1-phosphatidyl-1D-myo-inositol (1-18:1, 2-16:1) [Golgi membrane] + 0.00010028 prot_Q09711 [cytoplasm] + 0.00010028 prot_Q10366 [cytoplasm] -> H+ [Golgi membrane] + ADP [Golgi membrane] + 1-phosphatidyl-1D-myo-inositol 4-phosphate (1-18:1, 2-16:1) [Golgi membrane] | several | - | NCS1_SCHPO and PIK1_SCHPO | -
r_3171No1: PI 4-P phosphatase (1-18:1, 2-16:1), Golgi membrane (No1) | H2O [Golgi membrane] + 1-phosphatidyl-1D-myo-inositol 4-phosphate (1-18:1, 2-16:1) [Golgi membrane] + 2.5253e-05 prot_O60162 [cytoplasm] -> phosphate [Golgi membrane] + 1-phosphatidyl-1D-myo-inositol (1-18:1, 2-16:1) [Golgi membrane] | several | - | YG23_SCHPO | -
r_3140No1: PI 3-P phosphatase (1-16:0, 2-18:1), Golgi membrane (No1) | H2O [Golgi membrane] + 1-phosphatidyl-1D-myo-inositol 3-phosphate (1-16:0, 2-18:1) [Golgi membrane] + 2.5253e-05 prot_O60162 [cytoplasm] -> phosphate [Golgi membrane] + 1-phosphatidyl-1D-myo-inositol (1-16:0, 2-18:1) [Golgi membrane] | several | - | YG23_SCHPO | -
r_2840No1: phosphatidylinositol 4-kinase (1-16:0, 2-18:1), Golgi membrane (No1) | ATP [Golgi membrane] + 1-phosphatidyl-1D-myo-inositol (1-16:0, 2-18:1) [Golgi membrane] + 0.00010028 prot_Q09711 [cytoplasm] + 0.00010028 prot_Q10366 [cytoplasm] -> H+ [Golgi membrane] + ADP [Golgi membrane] + 1-phosphatidyl-1D-myo-inositol 4-phosphate (1-16:0, 2-18:1) [Golgi membrane] | several | - | NCS1_SCHPO and PIK1_SCHPO | -
r_3172No1: PI 4-P phosphatase (1-16:0, 2-18:1), Golgi membrane (No1) | H2O [Golgi membrane] + 1-phosphatidyl-1D-myo-inositol 4-phosphate (1-16:0, 2-18:1) [Golgi membrane] + 2.5253e-05 prot_O60162 [cytoplasm] -> phosphate [Golgi membrane] + 1-phosphatidyl-1D-myo-inositol (1-16:0, 2-18:1) [Golgi membrane] | several | - | YG23_SCHPO | -
r_3141No1: PI 3-P phosphatase (1-16:1, 2-18:1), Golgi membrane (No1) | H2O [Golgi membrane] + 1-phosphatidyl-1D-myo-inositol 3-phosphate (1-16:1, 2-18:1) [Golgi membrane] + 2.5253e-05 prot_O60162 [cytoplasm] -> phosphate [Golgi membrane] + 1-phosphatidyl-1D-myo-inositol (1-16:1, 2-18:1) [Golgi membrane] | several | - | YG23_SCHPO | -
r_2841No1: phosphatidylinositol 4-kinase (1-16:1, 2-18:1), Golgi membrane (No1) | ATP [Golgi membrane] + 1-phosphatidyl-1D-myo-inositol (1-16:1, 2-18:1) [Golgi membrane] + 0.00010028 prot_Q09711 [cytoplasm] + 0.00010028 prot_Q10366 [cytoplasm] -> H+ [Golgi membrane] + ADP [Golgi membrane] + 1-phosphatidyl-1D-myo-inositol 4-phosphate (1-16:1, 2-18:1) [Golgi membrane] | several | - | NCS1_SCHPO and PIK1_SCHPO | -
r_3173No1: PI 4-P phosphatase (1-16:1, 2-18:1), Golgi membrane (No1) | H2O [Golgi membrane] + 1-phosphatidyl-1D-myo-inositol 4-phosphate (1-16:1, 2-18:1) [Golgi membrane] + 2.5253e-05 prot_O60162 [cytoplasm] -> phosphate [Golgi membrane] + 1-phosphatidyl-1D-myo-inositol (1-16:1, 2-18:1) [Golgi membrane] | several | - | YG23_SCHPO | -
r_3142No1: PI 3-P phosphatase (1-18:0, 2-18:1), Golgi membrane (No1) | H2O [Golgi membrane] + 1-phosphatidyl-1D-myo-inositol 3-phosphate (1-18:0, 2-18:1) [Golgi membrane] + 2.5253e-05 prot_O60162 [cytoplasm] -> phosphate [Golgi membrane] + 1-phosphatidyl-1D-myo-inositol (1-18:0, 2-18:1) [Golgi membrane] | several | - | YG23_SCHPO | -
r_2842No1: phosphatidylinositol 4-kinase (1-18:0, 2-18:1), Golgi membrane (No1) | ATP [Golgi membrane] + 1-phosphatidyl-1D-myo-inositol (1-18:0, 2-18:1) [Golgi membrane] + 0.00010028 prot_Q09711 [cytoplasm] + 0.00010028 prot_Q10366 [cytoplasm] -> H+ [Golgi membrane] + ADP [Golgi membrane] + 1-phosphatidyl-1D-myo-inositol 4-phosphate (1-18:0, 2-18:1) [Golgi membrane] | several | - | NCS1_SCHPO and PIK1_SCHPO | -
r_3174No1: PI 4-P phosphatase (1-18:0, 2-18:1), Golgi membrane (No1) | H2O [Golgi membrane] + 1-phosphatidyl-1D-myo-inositol 4-phosphate (1-18:0, 2-18:1) [Golgi membrane] + 2.5253e-05 prot_O60162 [cytoplasm] -> phosphate [Golgi membrane] + 1-phosphatidyl-1D-myo-inositol (1-18:0, 2-18:1) [Golgi membrane] | several | - | YG23_SCHPO | -
r_3143No1: PI 3-P phosphatase (1-18:1, 2-18:1), Golgi membrane (No1) | H2O [Golgi membrane] + 1-phosphatidyl-1D-myo-inositol 3-phosphate (1-18:1, 2-18:1) [Golgi membrane] + 2.5253e-05 prot_O60162 [cytoplasm] -> phosphate [Golgi membrane] + 1-phosphatidyl-1D-myo-inositol (1-18:1, 2-18:1) [Golgi membrane] | several | - | YG23_SCHPO | -
r_2843No1: phosphatidylinositol 4-kinase (1-18:1, 2-18:1), Golgi membrane (No1) | ATP [Golgi membrane] + 1-phosphatidyl-1D-myo-inositol (1-18:1, 2-18:1) [Golgi membrane] + 0.00010028 prot_Q09711 [cytoplasm] + 0.00010028 prot_Q10366 [cytoplasm] -> H+ [Golgi membrane] + ADP [Golgi membrane] + 1-phosphatidyl-1D-myo-inositol 4-phosphate (1-18:1, 2-18:1) [Golgi membrane] | several | - | NCS1_SCHPO and PIK1_SCHPO | -
r_3175No1: PI 4-P phosphatase (1-18:1, 2-18:1), Golgi membrane (No1) | H2O [Golgi membrane] + 1-phosphatidyl-1D-myo-inositol 4-phosphate (1-18:1, 2-18:1) [Golgi membrane] + 2.5253e-05 prot_O60162 [cytoplasm] -> phosphate [Golgi membrane] + 1-phosphatidyl-1D-myo-inositol (1-18:1, 2-18:1) [Golgi membrane] | several | - | YG23_SCHPO | -
r_3160No1: PI 4-P phosphatase (1-16:0, 2-16:1), ER membrane (No1) | H2O [endoplasmic reticulum membrane] + 1-phosphatidyl-1D-myo-inositol 4-phosphate (1-16:0, 2-16:1) [endoplasmic reticulum membrane] + 2.5253e-05 prot_O60162 [cytoplasm] -> phosphate [endoplasmic reticulum membrane] + 1-phosphatidyl-1D-myo-inositol (1-16:0, 2-16:1) [endoplasmic reticulum membrane] | several | - | YG23_SCHPO | -
r_3161No1: PI 4-P phosphatase (1-16:1, 2-16:1), ER membrane (No1) | H2O [endoplasmic reticulum membrane] + 1-phosphatidyl-1D-myo-inositol 4-phosphate (1-16:1, 2-16:1) [endoplasmic reticulum membrane] + 2.5253e-05 prot_O60162 [cytoplasm] -> phosphate [endoplasmic reticulum membrane] + 1-phosphatidyl-1D-myo-inositol (1-16:1, 2-16:1) [endoplasmic reticulum membrane] | several | - | YG23_SCHPO | -
r_3162No1: PI 4-P phosphatase (1-18:0, 2-16:1), ER membrane (No1) | H2O [endoplasmic reticulum membrane] + 1-phosphatidyl-1D-myo-inositol 4-phosphate (1-18:0, 2-16:1) [endoplasmic reticulum membrane] + 2.5253e-05 prot_O60162 [cytoplasm] -> phosphate [endoplasmic reticulum membrane] + 1-phosphatidyl-1D-myo-inositol (1-18:0, 2-16:1) [endoplasmic reticulum membrane] | several | - | YG23_SCHPO | -
r_3163No1: PI 4-P phosphatase (1-18:1, 2-16:1), ER membrane (No1) | H2O [endoplasmic reticulum membrane] + 1-phosphatidyl-1D-myo-inositol 4-phosphate (1-18:1, 2-16:1) [endoplasmic reticulum membrane] + 2.5253e-05 prot_O60162 [cytoplasm] -> phosphate [endoplasmic reticulum membrane] + 1-phosphatidyl-1D-myo-inositol (1-18:1, 2-16:1) [endoplasmic reticulum membrane] | several | - | YG23_SCHPO | -
r_3164No1: PI 4-P phosphatase (1-16:0, 2-18:1), ER membrane (No1) | H2O [endoplasmic reticulum membrane] + 1-phosphatidyl-1D-myo-inositol 4-phosphate (1-16:0, 2-18:1) [endoplasmic reticulum membrane] + 2.5253e-05 prot_O60162 [cytoplasm] -> phosphate [endoplasmic reticulum membrane] + 1-phosphatidyl-1D-myo-inositol (1-16:0, 2-18:1) [endoplasmic reticulum membrane] | several | - | YG23_SCHPO | -
r_3165No1: PI 4-P phosphatase (1-16:1, 2-18:1), ER membrane (No1) | H2O [endoplasmic reticulum membrane] + 1-phosphatidyl-1D-myo-inositol 4-phosphate (1-16:1, 2-18:1) [endoplasmic reticulum membrane] + 2.5253e-05 prot_O60162 [cytoplasm] -> phosphate [endoplasmic reticulum membrane] + 1-phosphatidyl-1D-myo-inositol (1-16:1, 2-18:1) [endoplasmic reticulum membrane] | several | - | YG23_SCHPO | -
r_3166No1: PI 4-P phosphatase (1-18:0, 2-18:1), ER membrane (No1) | H2O [endoplasmic reticulum membrane] + 1-phosphatidyl-1D-myo-inositol 4-phosphate (1-18:0, 2-18:1) [endoplasmic reticulum membrane] + 2.5253e-05 prot_O60162 [cytoplasm] -> phosphate [endoplasmic reticulum membrane] + 1-phosphatidyl-1D-myo-inositol (1-18:0, 2-18:1) [endoplasmic reticulum membrane] | several | - | YG23_SCHPO | -
r_3167No1: PI 4-P phosphatase (1-18:1, 2-18:1), ER membrane (No1) | H2O [endoplasmic reticulum membrane] + 1-phosphatidyl-1D-myo-inositol 4-phosphate (1-18:1, 2-18:1) [endoplasmic reticulum membrane] + 2.5253e-05 prot_O60162 [cytoplasm] -> phosphate [endoplasmic reticulum membrane] + 1-phosphatidyl-1D-myo-inositol (1-18:1, 2-18:1) [endoplasmic reticulum membrane] | several | - | YG23_SCHPO | -
r_3176No1: PI 3,5-P2 phosphatase (1-16:0, 2-16:1), cell envelope (No1) | H2O [cell envelope] + 1-phosphatidyl-1D-myo-inositol 3,5-bisphosphate (1-16:0, 2-16:1) [cell envelope] + 2.5253e-05 prot_O43001 [cytoplasm] -> 1-phosphatidyl-1D-myo-inositol 3-phosphate (1-16:0, 2-16:1) [cell envelope] + phosphate [cell envelope] | several | - | SYJ1_SCHPO | -
r_3112No1: PI 3-P phosphatase (1-16:0, 2-16:1), cell envelope (No1) | H2O [cell envelope] + 1-phosphatidyl-1D-myo-inositol 3-phosphate (1-16:0, 2-16:1) [cell envelope] + 2.5253e-05 prot_O43001 [cytoplasm] -> 1-phosphatidyl-1D-myo-inositol (1-16:0, 2-16:1) [cell envelope] + phosphate [cell envelope] | several | - | SYJ1_SCHPO | -
arm_r_2820: phosphatidylinositol 4-kinase (1-16:0, 2-16:1), cell envelope (arm) | ATP + 1-phosphatidyl-1D-myo-inositol (1-16:0, 2-16:1) -> pmet_r_2820 | cell envelope | - | LSB6_SCHPO or STT4_SCHPO | -
r_2820No1: phosphatidylinositol 4-kinase (1-16:0, 2-16:1), cell envelope (No1) | pmet_r_2820 [cell envelope] + 0.00010028 prot_Q9UT42 [cytoplasm] -> H+ [cell envelope] + ADP [cell envelope] + 1-phosphatidyl-1D-myo-inositol 4-phosphate (1-16:0, 2-16:1) [cell envelope] | several | - | LSB6_SCHPO | -
r_2868No1: PI 4-P 5-kinase (1-16:0, 2-16:1), cell envelope (No1) | ATP [cell envelope] + 1-phosphatidyl-1D-myo-inositol 4-phosphate (1-16:0, 2-16:1) [cell envelope] + 0.00015525 prot_O13853 [cytoplasm] -> H+ [cell envelope] + ADP [cell envelope] + 1-phosphatidyl-1D-myo-inositol 4,5-bisphosphate (1-16:0, 2-16:1) [cell envelope] | several | - | ITS3_SCHPO | -
r_3192No1: PI 4,5-P2 phosphatase (1-16:0, 2-16:1), cell envelope (No1) | 1-phosphatidyl-1D-myo-inositol 4,5-bisphosphate (1-16:0, 2-16:1) [cell envelope] + H2O [cell envelope] + 2.5253e-05 prot_O43001 [cytoplasm] -> 1-phosphatidyl-1D-myo-inositol 4-phosphate (1-16:0, 2-16:1) [cell envelope] + phosphate [cell envelope] | several | - | SYJ1_SCHPO | -
r_3144No1: PI 4-P phosphatase (1-16:0, 2-16:1), cell envelope (No1) | 1-phosphatidyl-1D-myo-inositol 4-phosphate (1-16:0, 2-16:1) [cell envelope] + H2O [cell envelope] + 2.5253e-05 prot_O43001 [cytoplasm] -> 1-phosphatidyl-1D-myo-inositol (1-16:0, 2-16:1) [cell envelope] + phosphate [cell envelope] | several | - | SYJ1_SCHPO | -
r_2820No2: phosphatidylinositol 4-kinase (1-16:0, 2-16:1), cell envelope (No2) | pmet_r_2820 [cell envelope] + 0.00010028 prot_Q9USR3 [cytoplasm] -> H+ [cell envelope] + ADP [cell envelope] + 1-phosphatidyl-1D-myo-inositol 4-phosphate (1-16:0, 2-16:1) [cell envelope] | several | - | STT4_SCHPO | -
r_3177No1: PI 3,5-P2 phosphatase (1-16:1, 2-16:1), cell envelope (No1) | H2O [cell envelope] + 1-phosphatidyl-1D-myo-inositol 3,5-bisphosphate (1-16:1, 2-16:1) [cell envelope] + 2.5253e-05 prot_O43001 [cytoplasm] -> phosphate [cell envelope] + 1-phosphatidyl-1D-myo-inositol 3-phosphate (1-16:1, 2-16:1) [cell envelope] | several | - | SYJ1_SCHPO | -
r_3113No1: PI 3-P phosphatase (1-16:1, 2-16:1), cell envelope (No1) | H2O [cell envelope] + 1-phosphatidyl-1D-myo-inositol 3-phosphate (1-16:1, 2-16:1) [cell envelope] + 2.5253e-05 prot_O43001 [cytoplasm] -> 1-phosphatidyl-1D-myo-inositol (1-16:1, 2-16:1) [cell envelope] + phosphate [cell envelope] | several | - | SYJ1_SCHPO | -
arm_r_2821: phosphatidylinositol 4-kinase (1-16:1, 2-16:1), cell envelope (arm) | ATP + 1-phosphatidyl-1D-myo-inositol (1-16:1, 2-16:1) -> pmet_r_2821 | cell envelope | - | LSB6_SCHPO or STT4_SCHPO | -
r_2821No1: phosphatidylinositol 4-kinase (1-16:1, 2-16:1), cell envelope (No1) | 0.00010028 prot_Q9UT42 [cytoplasm] + pmet_r_2821 [cell envelope] -> H+ [cell envelope] + ADP [cell envelope] + 1-phosphatidyl-1D-myo-inositol 4-phosphate (1-16:1, 2-16:1) [cell envelope] | several | - | LSB6_SCHPO | -
r_2869No1: PI 4-P 5-kinase (1-16:1, 2-16:1), cell envelope (No1) | ATP [cell envelope] + 1-phosphatidyl-1D-myo-inositol 4-phosphate (1-16:1, 2-16:1) [cell envelope] + 0.00015525 prot_O13853 [cytoplasm] -> H+ [cell envelope] + ADP [cell envelope] + 1-phosphatidyl-1D-myo-inositol 4,5-bisphosphate (1-16:1, 2-16:1) [cell envelope] | several | - | ITS3_SCHPO | -
r_3193No1: PI 4,5-P2 phosphatase (1-16:1, 2-16:1), cell envelope (No1) | 1-phosphatidyl-1D-myo-inositol 4,5-bisphosphate (1-16:1, 2-16:1) [cell envelope] + H2O [cell envelope] + 2.5253e-05 prot_O43001 [cytoplasm] -> 1-phosphatidyl-1D-myo-inositol 4-phosphate (1-16:1, 2-16:1) [cell envelope] + phosphate [cell envelope] | several | - | SYJ1_SCHPO | -
r_3145No1: PI 4-P phosphatase (1-16:1, 2-16:1), cell envelope (No1) | 1-phosphatidyl-1D-myo-inositol 4-phosphate (1-16:1, 2-16:1) [cell envelope] + H2O [cell envelope] + 2.5253e-05 prot_O43001 [cytoplasm] -> 1-phosphatidyl-1D-myo-inositol (1-16:1, 2-16:1) [cell envelope] + phosphate [cell envelope] | several | - | SYJ1_SCHPO | -
r_2821No2: phosphatidylinositol 4-kinase (1-16:1, 2-16:1), cell envelope (No2) | 0.00010028 prot_Q9USR3 [cytoplasm] + pmet_r_2821 [cell envelope] -> H+ [cell envelope] + ADP [cell envelope] + 1-phosphatidyl-1D-myo-inositol 4-phosphate (1-16:1, 2-16:1) [cell envelope] | several | - | STT4_SCHPO | -
r_3178No1: PI 3,5-P2 phosphatase (1-18:0, 2-16:1), cell envelope (No1) | H2O [cell envelope] + 1-phosphatidyl-1D-myo-inositol 3,5-bisphosphate (1-18:0, 2-16:1) [cell envelope] + 2.5253e-05 prot_O43001 [cytoplasm] -> phosphate [cell envelope] + 1-phosphatidyl-1D-myo-inositol 3-phosphate (1-18:0, 2-16:1) [cell envelope] | several | - | SYJ1_SCHPO | -
r_3114No1: PI 3-P phosphatase (1-18:0, 2-16:1), cell envelope (No1) | H2O [cell envelope] + 1-phosphatidyl-1D-myo-inositol 3-phosphate (1-18:0, 2-16:1) [cell envelope] + 2.5253e-05 prot_O43001 [cytoplasm] -> 1-phosphatidyl-1D-myo-inositol (1-18:0, 2-16:1) [cell envelope] + phosphate [cell envelope] | several | - | SYJ1_SCHPO | -
arm_r_2822: phosphatidylinositol 4-kinase (1-18:0, 2-16:1), cell envelope (arm) | ATP + 1-phosphatidyl-1D-myo-inositol (1-18:0, 2-16:1) -> pmet_r_2822 | cell envelope | - | LSB6_SCHPO or STT4_SCHPO | -
r_2822No1: phosphatidylinositol 4-kinase (1-18:0, 2-16:1), cell envelope (No1) | 0.00010028 prot_Q9UT42 [cytoplasm] + pmet_r_2822 [cell envelope] -> H+ [cell envelope] + ADP [cell envelope] + 1-phosphatidyl-1D-myo-inositol 4-phosphate (1-18:0, 2-16:1) [cell envelope] | several | - | LSB6_SCHPO | -
r_2870No1: PI 4-P 5-kinase (1-18:0, 2-16:1), cell envelope (No1) | ATP [cell envelope] + 1-phosphatidyl-1D-myo-inositol 4-phosphate (1-18:0, 2-16:1) [cell envelope] + 0.00015525 prot_O13853 [cytoplasm] -> H+ [cell envelope] + ADP [cell envelope] + 1-phosphatidyl-1D-myo-inositol 4,5-bisphosphate (1-18:0, 2-16:1) [cell envelope] | several | - | ITS3_SCHPO | -
r_3194No1: PI 4,5-P2 phosphatase (1-18:0, 2-16:1), cell envelope (No1) | 1-phosphatidyl-1D-myo-inositol 4,5-bisphosphate (1-18:0, 2-16:1) [cell envelope] + H2O [cell envelope] + 2.5253e-05 prot_O43001 [cytoplasm] -> 1-phosphatidyl-1D-myo-inositol 4-phosphate (1-18:0, 2-16:1) [cell envelope] + phosphate [cell envelope] | several | - | SYJ1_SCHPO | -
r_3146No1: PI 4-P phosphatase (1-18:0, 2-16:1), cell envelope (No1) | 1-phosphatidyl-1D-myo-inositol 4-phosphate (1-18:0, 2-16:1) [cell envelope] + H2O [cell envelope] + 2.5253e-05 prot_O43001 [cytoplasm] -> 1-phosphatidyl-1D-myo-inositol (1-18:0, 2-16:1) [cell envelope] + phosphate [cell envelope] | several | - | SYJ1_SCHPO | -
r_2822No2: phosphatidylinositol 4-kinase (1-18:0, 2-16:1), cell envelope (No2) | 0.00010028 prot_Q9USR3 [cytoplasm] + pmet_r_2822 [cell envelope] -> H+ [cell envelope] + ADP [cell envelope] + 1-phosphatidyl-1D-myo-inositol 4-phosphate (1-18:0, 2-16:1) [cell envelope] | several | - | STT4_SCHPO | -
r_3179No1: PI 3,5-P2 phosphatase (1-18:1, 2-16:1), cell envelope (No1) | H2O [cell envelope] + 1-phosphatidyl-1D-myo-inositol 3,5-bisphosphate (1-18:1, 2-16:1) [cell envelope] + 2.5253e-05 prot_O43001 [cytoplasm] -> phosphate [cell envelope] + 1-phosphatidyl-1D-myo-inositol 3-phosphate (1-18:1, 2-16:1) [cell envelope] | several | - | SYJ1_SCHPO | -
r_3115No1: PI 3-P phosphatase (1-18:1, 2-16:1), cell envelope (No1) | H2O [cell envelope] + 1-phosphatidyl-1D-myo-inositol 3-phosphate (1-18:1, 2-16:1) [cell envelope] + 2.5253e-05 prot_O43001 [cytoplasm] -> 1-phosphatidyl-1D-myo-inositol (1-18:1, 2-16:1) [cell envelope] + phosphate [cell envelope] | several | - | SYJ1_SCHPO | -
arm_r_2823: phosphatidylinositol 4-kinase (1-18:1, 2-16:1), cell envelope (arm) | ATP + 1-phosphatidyl-1D-myo-inositol (1-18:1, 2-16:1) -> pmet_r_2823 | cell envelope | - | LSB6_SCHPO or STT4_SCHPO | -
r_2823No1: phosphatidylinositol 4-kinase (1-18:1, 2-16:1), cell envelope (No1) | 0.00010028 prot_Q9UT42 [cytoplasm] + pmet_r_2823 [cell envelope] -> H+ [cell envelope] + ADP [cell envelope] + 1-phosphatidyl-1D-myo-inositol 4-phosphate (1-18:1, 2-16:1) [cell envelope] | several | - | LSB6_SCHPO | -
r_2871No1: PI 4-P 5-kinase (1-18:1, 2-16:1), cell envelope (No1) | ATP [cell envelope] + 1-phosphatidyl-1D-myo-inositol 4-phosphate (1-18:1, 2-16:1) [cell envelope] + 0.00015525 prot_O13853 [cytoplasm] -> H+ [cell envelope] + ADP [cell envelope] + 1-phosphatidyl-1D-myo-inositol 4,5-bisphosphate (1-18:1, 2-16:1) [cell envelope] | several | - | ITS3_SCHPO | -
r_3195No1: PI 4,5-P2 phosphatase (1-18:1, 2-16:1), cell envelope (No1) | 1-phosphatidyl-1D-myo-inositol 4,5-bisphosphate (1-18:1, 2-16:1) [cell envelope] + H2O [cell envelope] + 2.5253e-05 prot_O43001 [cytoplasm] -> 1-phosphatidyl-1D-myo-inositol 4-phosphate (1-18:1, 2-16:1) [cell envelope] + phosphate [cell envelope] | several | - | SYJ1_SCHPO | -
r_3147No1: PI 4-P phosphatase (1-18:1, 2-16:1), cell envelope (No1) | 1-phosphatidyl-1D-myo-inositol 4-phosphate (1-18:1, 2-16:1) [cell envelope] + H2O [cell envelope] + 2.5253e-05 prot_O43001 [cytoplasm] -> 1-phosphatidyl-1D-myo-inositol (1-18:1, 2-16:1) [cell envelope] + phosphate [cell envelope] | several | - | SYJ1_SCHPO | -
r_2823No2: phosphatidylinositol 4-kinase (1-18:1, 2-16:1), cell envelope (No2) | 0.00010028 prot_Q9USR3 [cytoplasm] + pmet_r_2823 [cell envelope] -> H+ [cell envelope] + ADP [cell envelope] + 1-phosphatidyl-1D-myo-inositol 4-phosphate (1-18:1, 2-16:1) [cell envelope] | several | - | STT4_SCHPO | -
r_3180No1: PI 3,5-P2 phosphatase (1-16:0, 2-18:1), cell envelope (No1) | H2O [cell envelope] + 1-phosphatidyl-1D-myo-inositol 3,5-bisphosphate (1-16:0, 2-18:1) [cell envelope] + 2.5253e-05 prot_O43001 [cytoplasm] -> phosphate [cell envelope] + 1-phosphatidyl-1D-myo-inositol 3-phosphate (1-16:0, 2-18:1) [cell envelope] | several | - | SYJ1_SCHPO | -
r_3116No1: PI 3-P phosphatase (1-16:0, 2-18:1), cell envelope (No1) | H2O [cell envelope] + 1-phosphatidyl-1D-myo-inositol 3-phosphate (1-16:0, 2-18:1) [cell envelope] + 2.5253e-05 prot_O43001 [cytoplasm] -> 1-phosphatidyl-1D-myo-inositol (1-16:0, 2-18:1) [cell envelope] + phosphate [cell envelope] | several | - | SYJ1_SCHPO | -
arm_r_2824: phosphatidylinositol 4-kinase (1-16:0, 2-18:1), cell envelope (arm) | ATP + 1-phosphatidyl-1D-myo-inositol (1-16:0, 2-18:1) -> pmet_r_2824 | cell envelope | - | LSB6_SCHPO or STT4_SCHPO | -
r_2824No1: phosphatidylinositol 4-kinase (1-16:0, 2-18:1), cell envelope (No1) | 0.00010028 prot_Q9UT42 [cytoplasm] + pmet_r_2824 [cell envelope] -> H+ [cell envelope] + ADP [cell envelope] + 1-phosphatidyl-1D-myo-inositol 4-phosphate (1-16:0, 2-18:1) [cell envelope] | several | - | LSB6_SCHPO | -
r_2872No1: PI 4-P 5-kinase (1-16:0, 2-18:1), cell envelope (No1) | ATP [cell envelope] + 1-phosphatidyl-1D-myo-inositol 4-phosphate (1-16:0, 2-18:1) [cell envelope] + 0.00015525 prot_O13853 [cytoplasm] -> H+ [cell envelope] + ADP [cell envelope] + 1-phosphatidyl-1D-myo-inositol 4,5-bisphosphate (1-16:0, 2-18:1) [cell envelope] | several | - | ITS3_SCHPO | -
r_3196No1: PI 4,5-P2 phosphatase (1-16:0, 2-18:1), cell envelope (No1) | 1-phosphatidyl-1D-myo-inositol 4,5-bisphosphate (1-16:0, 2-18:1) [cell envelope] + H2O [cell envelope] + 2.5253e-05 prot_O43001 [cytoplasm] -> 1-phosphatidyl-1D-myo-inositol 4-phosphate (1-16:0, 2-18:1) [cell envelope] + phosphate [cell envelope] | several | - | SYJ1_SCHPO | -
r_3148No1: PI 4-P phosphatase (1-16:0, 2-18:1), cell envelope (No1) | 1-phosphatidyl-1D-myo-inositol 4-phosphate (1-16:0, 2-18:1) [cell envelope] + H2O [cell envelope] + 2.5253e-05 prot_O43001 [cytoplasm] -> 1-phosphatidyl-1D-myo-inositol (1-16:0, 2-18:1) [cell envelope] + phosphate [cell envelope] | several | - | SYJ1_SCHPO | -
r_2824No2: phosphatidylinositol 4-kinase (1-16:0, 2-18:1), cell envelope (No2) | 0.00010028 prot_Q9USR3 [cytoplasm] + pmet_r_2824 [cell envelope] -> H+ [cell envelope] + ADP [cell envelope] + 1-phosphatidyl-1D-myo-inositol 4-phosphate (1-16:0, 2-18:1) [cell envelope] | several | - | STT4_SCHPO | -
r_3181No1: PI 3,5-P2 phosphatase (1-16:1, 2-18:1), cell envelope (No1) | H2O [cell envelope] + 1-phosphatidyl-1D-myo-inositol 3,5-bisphosphate (1-16:1, 2-18:1) [cell envelope] + 2.5253e-05 prot_O43001 [cytoplasm] -> phosphate [cell envelope] + 1-phosphatidyl-1D-myo-inositol 3-phosphate (1-16:1, 2-18:1) [cell envelope] | several | - | SYJ1_SCHPO | -
r_3117No1: PI 3-P phosphatase (1-16:1, 2-18:1), cell envelope (No1) | H2O [cell envelope] + 1-phosphatidyl-1D-myo-inositol 3-phosphate (1-16:1, 2-18:1) [cell envelope] + 2.5253e-05 prot_O43001 [cytoplasm] -> 1-phosphatidyl-1D-myo-inositol (1-16:1, 2-18:1) [cell envelope] + phosphate [cell envelope] | several | - | SYJ1_SCHPO | -
arm_r_2825: phosphatidylinositol 4-kinase (1-16:1, 2-18:1), cell envelope (arm) | ATP + 1-phosphatidyl-1D-myo-inositol (1-16:1, 2-18:1) -> pmet_r_2825 | cell envelope | - | LSB6_SCHPO or STT4_SCHPO | -
r_2825No1: phosphatidylinositol 4-kinase (1-16:1, 2-18:1), cell envelope (No1) | 0.00010028 prot_Q9UT42 [cytoplasm] + pmet_r_2825 [cell envelope] -> H+ [cell envelope] + ADP [cell envelope] + 1-phosphatidyl-1D-myo-inositol 4-phosphate (1-16:1, 2-18:1) [cell envelope] | several | - | LSB6_SCHPO | -
r_2873No1: PI 4-P 5-kinase (1-16:1, 2-18:1), cell envelope (No1) | ATP [cell envelope] + 1-phosphatidyl-1D-myo-inositol 4-phosphate (1-16:1, 2-18:1) [cell envelope] + 0.00015525 prot_O13853 [cytoplasm] -> H+ [cell envelope] + ADP [cell envelope] + 1-phosphatidyl-1D-myo-inositol 4,5-bisphosphate (1-16:1, 2-18:1) [cell envelope] | several | - | ITS3_SCHPO | -
r_3197No1: PI 4,5-P2 phosphatase (1-16:1, 2-18:1), cell envelope (No1) | 1-phosphatidyl-1D-myo-inositol 4,5-bisphosphate (1-16:1, 2-18:1) [cell envelope] + H2O [cell envelope] + 2.5253e-05 prot_O43001 [cytoplasm] -> 1-phosphatidyl-1D-myo-inositol 4-phosphate (1-16:1, 2-18:1) [cell envelope] + phosphate [cell envelope] | several | - | SYJ1_SCHPO | -
r_3149No1: PI 4-P phosphatase (1-16:1, 2-18:1), cell envelope (No1) | 1-phosphatidyl-1D-myo-inositol 4-phosphate (1-16:1, 2-18:1) [cell envelope] + H2O [cell envelope] + 2.5253e-05 prot_O43001 [cytoplasm] -> 1-phosphatidyl-1D-myo-inositol (1-16:1, 2-18:1) [cell envelope] + phosphate [cell envelope] | several | - | SYJ1_SCHPO | -
r_2825No2: phosphatidylinositol 4-kinase (1-16:1, 2-18:1), cell envelope (No2) | 0.00010028 prot_Q9USR3 [cytoplasm] + pmet_r_2825 [cell envelope] -> H+ [cell envelope] + ADP [cell envelope] + 1-phosphatidyl-1D-myo-inositol 4-phosphate (1-16:1, 2-18:1) [cell envelope] | several | - | STT4_SCHPO | -
r_3182No1: PI 3,5-P2 phosphatase (1-18:0, 2-18:1), cell envelope (No1) | H2O [cell envelope] + 1-phosphatidyl-1D-myo-inositol 3,5-bisphosphate (1-18:0, 2-18:1) [cell envelope] + 2.5253e-05 prot_O43001 [cytoplasm] -> phosphate [cell envelope] + 1-phosphatidyl-1D-myo-inositol 3-phosphate (1-18:0, 2-18:1) [cell envelope] | several | - | SYJ1_SCHPO | -
r_3118No1: PI 3-P phosphatase (1-18:0, 2-18:1), cell envelope (No1) | H2O [cell envelope] + 1-phosphatidyl-1D-myo-inositol 3-phosphate (1-18:0, 2-18:1) [cell envelope] + 2.5253e-05 prot_O43001 [cytoplasm] -> 1-phosphatidyl-1D-myo-inositol (1-18:0, 2-18:1) [cell envelope] + phosphate [cell envelope] | several | - | SYJ1_SCHPO | -
arm_r_2826: phosphatidylinositol 4-kinase (1-18:0, 2-18:1), cell envelope (arm) | ATP + 1-phosphatidyl-1D-myo-inositol (1-18:0, 2-18:1) -> pmet_r_2826 | cell envelope | - | LSB6_SCHPO or STT4_SCHPO | -
r_2826No1: phosphatidylinositol 4-kinase (1-18:0, 2-18:1), cell envelope (No1) | 0.00010028 prot_Q9UT42 [cytoplasm] + pmet_r_2826 [cell envelope] -> H+ [cell envelope] + ADP [cell envelope] + 1-phosphatidyl-1D-myo-inositol 4-phosphate (1-18:0, 2-18:1) [cell envelope] | several | - | LSB6_SCHPO | -
r_2874No1: PI 4-P 5-kinase (1-18:0, 2-18:1), cell envelope (No1) | ATP [cell envelope] + 1-phosphatidyl-1D-myo-inositol 4-phosphate (1-18:0, 2-18:1) [cell envelope] + 0.00015525 prot_O13853 [cytoplasm] -> H+ [cell envelope] + ADP [cell envelope] + 1-phosphatidyl-1D-myo-inositol 4,5-bisphosphate (1-18:0, 2-18:1) [cell envelope] | several | - | ITS3_SCHPO | -
r_3198No1: PI 4,5-P2 phosphatase (1-18:0, 2-18:1), cell envelope (No1) | 1-phosphatidyl-1D-myo-inositol 4,5-bisphosphate (1-18:0, 2-18:1) [cell envelope] + H2O [cell envelope] + 2.5253e-05 prot_O43001 [cytoplasm] -> 1-phosphatidyl-1D-myo-inositol 4-phosphate (1-18:0, 2-18:1) [cell envelope] + phosphate [cell envelope] | several | - | SYJ1_SCHPO | -
r_3150No1: PI 4-P phosphatase (1-18:0, 2-18:1), cell envelope (No1) | 1-phosphatidyl-1D-myo-inositol 4-phosphate (1-18:0, 2-18:1) [cell envelope] + H2O [cell envelope] + 2.5253e-05 prot_O43001 [cytoplasm] -> 1-phosphatidyl-1D-myo-inositol (1-18:0, 2-18:1) [cell envelope] + phosphate [cell envelope] | several | - | SYJ1_SCHPO | -
r_2826No2: phosphatidylinositol 4-kinase (1-18:0, 2-18:1), cell envelope (No2) | 0.00010028 prot_Q9USR3 [cytoplasm] + pmet_r_2826 [cell envelope] -> H+ [cell envelope] + ADP [cell envelope] + 1-phosphatidyl-1D-myo-inositol 4-phosphate (1-18:0, 2-18:1) [cell envelope] | several | - | STT4_SCHPO | -
r_3183No1: PI 3,5-P2 phosphatase (1-18:1, 2-18:1), cell envelope (No1) | H2O [cell envelope] + 1-phosphatidyl-1D-myo-inositol 3,5-bisphosphate (1-18:1, 2-18:1) [cell envelope] + 2.5253e-05 prot_O43001 [cytoplasm] -> phosphate [cell envelope] + 1-phosphatidyl-1D-myo-inositol 3-phosphate (1-18:1, 2-18:1) [cell envelope] | several | - | SYJ1_SCHPO | -
r_3119No1: PI 3-P phosphatase (1-18:1, 2-18:1), cell envelope (No1) | H2O [cell envelope] + 1-phosphatidyl-1D-myo-inositol 3-phosphate (1-18:1, 2-18:1) [cell envelope] + 2.5253e-05 prot_O43001 [cytoplasm] -> 1-phosphatidyl-1D-myo-inositol (1-18:1, 2-18:1) [cell envelope] + phosphate [cell envelope] | several | - | SYJ1_SCHPO | -